Protein pupylation in Brachybacterium ginsengisoli

Class: Protein modification. Proteins placed by automatic annotation (unreviewed entries).

Other members. Genes: pafA (CFK41_08660, A0A291GXC7)
